Fn1
Organism: Rattus norvegicus (translated from human by orthology)
Modification: phosphorylation
Evidence: text mining, prediction, high-throughput screens or automatic expansion of pathway diagrams; not curated as such by hand; the effect may be indirect

Proteins and sites reported downstream:
1. Cav1: Tyr14 [REACH; PMID 27259249]
2. Egfr: Tyr870 [REACH; PMID 19948216]
3. Fos: Ser32 [REACH; PMID 24342046]
4. Jun: Ser63 [REACH; PMID 24342046]; Ser73 [REACH; PMID 24342046]
5. Nos3: Ser1176 [REACH; PMID 31699515]
6. Ptk2: Tyr397 [NCI-PID, REACH, Sparser; PMID 12087088, 12515828, 12723983, 17081517, 19568240, 21360640, 21725358, 22952866, 24047237, 28223935, 28361970]; Tyr861 [REACH, Sparser; PMID 19568240]; Tyr928 [REACH, Sparser; PMID 19568240, 28223935]
7. Ptk2b: Tyr402 [Sparser; PMID 26866924]
8. Pxn: Tyr118 [REACH; PMID 20210243]